A KEGG organism pathway
Organism: Desulfuromonas soudanensis (Prokaryotes > Bacteria > Thermodesulfobacteriota > Desulfuromonas)
The steps and any description are KEGG's general ones. This genome's genes are matched to them by orthology.

[Reaction sequence 1 (genes listed for only part of it)]
1) Tetrahydrofolate <=> 5,10-Methylenetetrahydrofolate. 5,10-Methylenetetrahydrofolate + Glycine + H2O <=> Tetrahydrofolate + L-Serine (R00945, EC 2.1.2.1). Catalysed by glycine hydroxymethyltransferase: glyA (DSOUD_2028).
2) 5,10-Methylenetetrahydrofolate <=> 5,10-Methenyltetrahydrofolate. 5,10-Methylenetetrahydrofolate + NADP+ <=> 5,10-Methenyltetrahydrofolate + NADPH (R01220, EC 1.5.1.5). Catalysed by methylenetetrahydrofolate dehydrogenase (NADP+) / methenyltetrahydrofolate cyclohydrolase: folD (DSOUD_2459).
3) 5,10-Methenyltetrahydrofolate <=> 10-Formyltetrahydrofolate. 5,10-Methenyltetrahydrofolate + H2O <=> 10-Formyltetrahydrofolate + H+ (R01655, EC 3.5.4.9). Catalysed by methylenetetrahydrofolate dehydrogenase (NADP+) / methenyltetrahydrofolate cyclohydrolase: folD.
4) 10-Formyltetrahydrofolate <=> Tetrahydrofolate. Reaction R00943. No gene is listed for this step.

[Reaction sequence 2 (genes listed for only part of it)]
1) L-Methionine => S-Adenosyl-L-methionine. Orthophosphate + Diphosphate + S-Adenosyl-L-methionine <=> ATP + L-Methionine + H2O (R00177, EC 2.5.1.6). Catalysed by S-adenosylmethionine synthetase: metK-1 (DSOUD_1312).
2) S-Adenosyl-L-methionine => S-Adenosyl-L-homocysteine. S-Adenosyl-L-methionine + DNA cytosine <=> S-Adenosyl-L-homocysteine + 5-Methylcytosine in DNA (R04858, EC 2.1.1.37). Catalysed by DNA (cytosine-5)-methyltransferase 1: DSOUD_0532, DSOUD_1563, DSOUD_2640.
3) S-Adenosyl-L-homocysteine => L-Homocysteine. S-Adenosyl-L-homocysteine + H2O <=> Adenosine + L-Homocysteine (R00192, EC 3.13.2.1). Catalysed by adenosylhomocysteinase: ahcY (DSOUD_1324).
4) L-Serine + L-Homocysteine => L-Cystathionine. Reaction R01290. No gene is listed for this step.

[Further reactions]
5-Methyltetrahydrofolate <=> Tetrahydrofolate. 5-Methyltetrahydrofolate + L-Homocysteine <=> Tetrahydrofolate + L-Methionine (R00946, EC 2.1.1.13). Catalysed by 5-methyltetrahydrofolate--homocysteine methyltransferase: metH (DSOUD_0654); methionine synthase / methylenetetrahydrofolate reductase (NADH): metF-2 (DSOUD_3430).
Tetrahydrofolate <=> 5,10-Methylenetetrahydrofolate. [Protein]-S8-aminomethyldihydrolipoyllysine + Tetrahydrofolate <=> Dihydrolipoylprotein + 5,10-Methylenetetrahydrofolate + Ammonia (R04125, EC 2.1.2.10). Catalysed by glycine cleavage system T protein (aminomethyltransferase): gcvT (DSOUD_2456).
5,10-Methylenetetrahydrofolate <=> Tetrahydrofolate. 5,10-Methylenetetrahydrofolate + dUMP + NADPH + H+ <=> Tetrahydrofolate + dTMP + NADP+ (R06613, EC 2.1.1.148). Catalysed by thymidylate synthase (FAD): thyX (DSOUD_3200).
5,10-Methylenetetrahydrofolate => 5-Methyltetrahydrofolate. 5-Methyltetrahydrofolate + NAD+ <=> 5,10-Methylenetetrahydrofolate + NADH + H+ (R07168, EC 1.5.1.54). Catalysed by methylenetetrahydrofolate reductase (NADH): metF-1 (DSOUD_2457); methionine synthase / methylenetetrahydrofolate reductase (NADH): metF-2.
5,10-Methenyltetrahydrofolate => Folinic acid. Folinic acid <=> 5,10-Methenyltetrahydrofolate + H2O (R02300, EC 2.1.2.10). Catalysed by glycine cleavage system T protein (aminomethyltransferase): gcvT.
Folinic acid => 5,10-Methenyltetrahydrofolate. ATP + Folinic acid + H+ <=> ADP + Orthophosphate + 5,10-Methenyltetrahydrofolate (R02301, EC 6.3.3.2). Catalysed by 5-formyltetrahydrofolate cyclo-ligase: DSOUD_2732.
5,10-Methenyltetrahydrofolate => Tetrahydrofolate. 5'-Phosphoribosylglycinamide + 5,10-Methenyltetrahydrofolate + H2O <=> 5'-Phosphoribosyl-N-formylglycinamide + Tetrahydrofolate (R04326, EC 2.1.2.2). Catalysed by phosphoribosylglycinamide formyltransferase 1: purN (DSOUD_1698).
10-Formyltetrahydrofolate <=> Tetrahydrofolate. 10-Formyltetrahydrofolate + 5'-Phosphoribosylglycinamide <=> Tetrahydrofolate + 5'-Phosphoribosyl-N-formylglycinamide (R04325, EC 2.1.2.2). Catalysed by phosphoribosylglycinamide formyltransferase 1: purN.
10-Formyltetrahydrofolate <=> Tetrahydrofolate. 10-Formyltetrahydrofolate + 1-(5'-Phosphoribosyl)-5-amino-4-imidazolecarboxamide <=> Tetrahydrofolate + 1-(5'-Phosphoribosyl)-5-formamido-4-imidazolecarboxamide (R04560, EC 2.1.2.3). Catalysed by phosphoribosylaminoimidazolecarboxamide formyltransferase / IMP cyclohydrolase: purH (DSOUD_2963).

[Other genes on the map]
gcvP2 (DSOUD_2454): glycine dehydrogenase, N-terminal domain [K00282; EC 1.4.4.2]
gcvP1 (DSOUD_2453): glycine dehydrogenase, C-terminal domain [K00283; EC 1.4.4.2]
lpdA-1 (DSOUD_2790): dihydrolipoamide dehydrogenase [K00382; EC 1.8.1.4]
gcvH (DSOUD_2455): glycine cleavage system H protein [K02437]

This pathway is One carbon pool by folate - Desulfuromonas soudanensis.
KEGG pathway des00670
Class: Metabolism > Metabolism of cofactors and vitamins

[Modules complete in this genome]
Glycine cleavage system (M00621)
